7-cyano-7-deazaguanine biosynthesis in Chitinophaga niastensis

Class: Purine metabolism. Proteins placed by automatic annotation (unreviewed entries).

Member: 6-carboxytetrahydropterin synthase (EC 4.1.2.50). Genes: CLV51_1011478 (A0A2P8HVE2)
  7,8-dihydroneopterin 3'-triphosphate + H2O = 6-carboxy-5,6,7,8-tetrahydropterin + triphosphate + acetaldehyde + 2 H(+) [RHEA:27966]
Member: 7-carboxy-7-deazaguanine synthase (EC 4.3.99.3). Genes: queE (CLV51_1011504, A0A2P8HVC1)
  6-carboxy-5,6,7,8-tetrahydropterin + H(+) = 7-carboxy-7-carbaguanine + NH4(+) [RHEA:27974]
